Organism: Pisum sativum
Source: MapMan bin assignment (PLAZA 5.0)

Genes assigned to this bin (2):
- Psat7g185320
- Psat7g185200

MapMan bin: Secondary metabolism > terpenoids > methylerythritol phosphate (MEP) pathway > 4-hydroxy-3-methylbut-2-enyl diphosphate reductase
Identifier: 9.1.2.8
Parent bin: Secondary metabolism > terpenoids > methylerythritol phosphate (MEP) pathway
